Organism: Mus musculus
Source: Rat Genome Database Pathway Ontology annotations
Evidence codes: ISO sequence orthology

Genes annotated directly (1):
- Nppb (natriuretic peptide type B): ISO PMID:7552344

Pathway: brain natriuretic peptide signaling pathway
brain natriuretic peptide signaling pathway appears to elicit cardiovascular, renal and endocrine functions similar to those elicited by the atrial natriuretic peptide.
Identifier: PW:0000472
Parent terms: is a natriuretic peptide signaling pathway
